One subsystem of KBase model GCF_000204415.1, a genome-scale metabolic model of Methanothrix soehngenii GP6: 3 reactions.
The model file names no subsystems; reactions are grouped by the subsystem or pathway that their identifiers have in BiGG, VMH, KEGG or MetaCyc, so a group may be only a fragment of its pathway.

1. UDP-N-acetylmuramate:L-alanine ligase (ADP-forming), EC 6.3.2.8
   ATP + L-Alanine + UDP-MurNAc => ADP + Phosphate + H+ + UDP-N-acetylmuramoyl-L-alanine  (cytosol)

2. UDP-N-acetylmuramoyl-L-alanine:D-glutamate ligase(ADP-forming), EC 6.3.2.9
   ATP + D-Glutamate + UDP-N-acetylmuramoyl-L-alanine => ADP + Phosphate + H+ + UDP-N-acetylmuramoyl-L-alanyl-D-glutamate  (cytosol)

3. glutamate racemase, EC 5.1.1.3
   L-Glutamate => D-Glutamate  (cytosol)

Subsystem: D-Glutamine and D-glutamate metabolism